MapMan bin: Protein homeostasis > ubiquitin-proteasome system > ubiquitin-fold protein conjugation > Cullin-based ubiquitylation complexes > SKP1-CUL1-FBX (SCF) E3 ubiquitin ligase complexes > target protein binding component SKP1/ASK1
Species: Spirodela polyrhiza
Database: MapMan bin assignment (MapMan store resource 545)
Identifier: 19.2.2.8.1.2
Parent bin: Protein homeostasis > ubiquitin-proteasome system > ubiquitin-fold protein conjugation > Cullin-based ubiquitylation complexes > SKP1-CUL1-FBX (SCF) E3 ubiquitin ligase complexes

Genes assigned to this bin (4):
- spipo0g0142600
- spipo16g0037400
- spipo17g0028900
- spipo17g0041900
